AGORA2 Robinsoniella peoriensis WT: Plant polysaccharide degradation
Organism: Robinsoniella peoriensis WT
6 reactions and 23 genes.

reaction | equation | compartment | EC | gene rule | PMID
arabinotriose arabinosidase | Arabinotriose + 2 H2O -> 3 L-arabinose | extracellular space | 3.2.1.55 | (QR40_RS00605 or QR40_RS23010 or QR40_RS22410 or QR40_RS19550) or (QR40_RS00615 or QR40_RS03320) | -
a-galactosidase (stachyose) | H2O + Stachyose <-> D-Galactose + Raffinose | cytosol | 3.2.1.22 | QR40_RS03865 or QR40_RS11935 or QR40_RS07425 or QR40_RS04620 or QR40_RS11760 or QR40_RS07420 or QR40_RS14915 or QR40_RS07400 or QR40_RS20745 or QR40_RS25575 or QR40_RS14765 or QR40_RS24660 or QR40_RS25610 or QR40_RS14040 | -
Raffinose galactohydrolase | H2O + Raffinose -> D-Galactose + Sucrose | cytosol | 3.2.1.22 | QR40_RS25575 or QR40_RS14765 or QR40_RS24660 or QR40_RS07400 or QR40_RS20745 or QR40_RS25610 or QR40_RS14040 or QR40_RS11935 or QR40_RS03865 or QR40_RS11760 or QR40_RS04620 or QR40_RS07425 or QR40_RS14915 or QR40_RS07420 | -
sucrose hydrolyzing enzyme | H2O + Sucrose -> D-Fructose + D-glucose | cytosol | 3.2.1.26 | QR40_RS05450 | -
raffinose hydrolyzing enzyme | H2O + Raffinose -> D-Fructose + Melibiose | cytosol | 3.2.1.26 | QR40_RS05700 or QR40_RS04475 | -
a-galactosidase (melibiose) | H2O + Melibiose -> D-Galactose + D-glucose | cytosol | 3.2.1.22 | QR40_RS04620 or QR40_RS07425 or QR40_RS11760 or QR40_RS14915 or QR40_RS07420 or QR40_RS11935 or QR40_RS03865 or QR40_RS25610 or QR40_RS14040 or QR40_RS25575 or QR40_RS14765 or QR40_RS24660 or QR40_RS07400 or QR40_RS20745 | -

Genes: QR40_RS00605, QR40_RS23010, QR40_RS22410, QR40_RS19550, QR40_RS00615, QR40_RS03320, QR40_RS04620, QR40_RS07425, QR40_RS11760, QR40_RS14915, QR40_RS07420, QR40_RS11935, QR40_RS03865, QR40_RS25610, QR40_RS14040, QR40_RS25575, QR40_RS14765, QR40_RS24660, QR40_RS07400, QR40_RS20745, QR40_RS05700, QR40_RS04475, QR40_RS05450